NAD(+) biosynthesis in Maribrevibacterium harenarium

Class: Cofactor biosynthesis. Proteins placed by automatic annotation (unreviewed entries).

Sub-pathway: deamido-NAD(+) from nicotinate D-ribonucleotide
Step 1 of 1: nicotinate-nucleotide adenylyltransferase (EC 2.7.7.18). Genes: nadD (FJM67_12915, A0A501WIX7)
  nicotinate beta-D-ribonucleotide + ATP + H(+) = deamido-NAD(+) + diphosphate [RHEA:22860]

Sub-pathway: NAD(+) from deamido-NAD(+) (L-Gln route)
Step 1 of 1: NAD(+) synthase (glutamine-hydrolyzing) (EC 6.3.5.1). Genes: nadE (FJM67_04685, A0A501X254)
  deamido-NAD(+) + L-glutamine + ATP + H2O = L-glutamate + AMP + diphosphate + NAD(+) + H(+) [RHEA:24384]

Sub-pathway: iminoaspartate from L-aspartate (oxidase route)
Step 1 of 1: L-aspartate oxidase (EC 1.4.3.16). Genes: nadB (FJM67_08900, A0A501WU37)
  L-aspartate + O2 = iminosuccinate + H2O2 [RHEA:25876]

Not placed at a step:
Other members. Genes: nadA (FJM67_00060, A0A501X4W1), nadC (FJM67_00765, A0A501X519)
